Organism: Labedaea rhizosphaerae. Proteins placed by automatic annotation (unreviewed entries).

Sub-pathway: malonyl-CoA from acetyl-CoA
Step 1 of 1: acetyl-CoA carboxytransferase (EC 2.1.3.15). Genes: EV186_1011777 (A0A4R6SNS7)
  N(6)-carboxybiotinyl-L-lysyl-[protein] + acetyl-CoA = N(6)-biotinyl-L-lysyl-[protein] + malonyl-CoA [RHEA:54728]

Pathway: malonyl-CoA biosynthesis (lipid metabolism) in Labedaea rhizosphaerae.
